9749 (GEMsforTrophicLevels): Purine metabolism
Organism: Delphinapterus leucas
108 reactions and 147 genes.

1. HMR_3998, EC 3.6.1.5, 3.6.1.6
   ADP + H2O → AMP + H+ + Pi  (cytosol)
   Genes: ENTPD5 or ENTPD6 or CANT1 or ENTPD4 or ENTPD3 or ENTPD8 or ENTPD2 or ENTPD1
   Evidence: PMID 11278936

2. HMR_4000, EC 4.6.1.1, 4.6.1.2
   ATP → cAMP + PPi  (cytosol)
   Genes: (GUCY1A1 and GUCY1B1) or ADCY2 or GUCY2C or ADCY3 or ADCY7 or ADCY1 or ADCY6 or ENSDLEG00000008377 or NPR1 or ADCY5 or LOC111167557 or ADCY9 or NPR2 or ADCY4 or ADCY8 or ADCY10 or GUCY2D
   Evidence: PMID 10966920, 15659711

3. HMR_4014, EC 3.1.4.17
   cAMP + H2O → AMP + H+  (cytosol)
   Genes: IL18BP or PDE6H or PDE3A or PDE6G or PDE6A or PDE3B or PDE4C or PDE1B or PDE8A or PDE4A or PDE4D or ENSDLEG00000009481 or PDE1A or ENSDLEG00000012452 or ENSDLEG00000013242 or PDE7A or PDE1C or PDE10A or PDE8B or PDE6B or PDE7B or PDE6C or PDE5A or PDE9A or PDE4B
   Evidence: PMID 10441464, 11368177, 14604994, 17324123, 3007144

4. HMR_4002, EC 2.7.4.3
   2 ADP ⇌ AMP + ATP  (cytosol)
   Genes: AK7 or AK8 or AK6 or ENSDLEG00000012193 or AK1 or AK2 or AK9 or AK3 or AK4 or AK5
   Evidence: PMID 16798851, 1969292, 211388, 6182143, 6244157

5. HMR_4004, EC 2.7.4.3
   2 ADP ⇌ AMP + ATP  (mitochondria)
   Genes: AK7 or AK8 or AK6 or ENSDLEG00000012193 or AK1 or AK2 or AK9 or AK3 or AK4 or AK5
   Evidence: PMID 16798851, 1969292, 211388, 6182143, 6244157

6. HMR_4010, EC 3.1.3.5
   AMP + H2O → adenosine + Pi  (cytosol)
   Genes: NT5C1B or NT5M or ACP3 or NT5C3B or NT5C or NT5C3A or NT5E or RBAK or NT5C1A
   Evidence: PMID 1550832

7. HMR_4012, EC 2.7.1.20, 2.7.1.74
   adenosine + ATP → ADP + AMP + H+  (cytosol)
   Genes: ADK or DCK
   Evidence: PMID 132087, 3030413, 6315069

8. HMR_4481, EC 3.5.4.4
   adenosine + H2O → inosine + NH3  (cytosol)
   Genes: ADA or ADA2
   Evidence: PMID 15016824

9. HMR_4574, EC 2.4.2.1
   inosine + Pi ⇌ hypoxanthine + ribose-1-phosphate  (cytosol)
   Genes: PNP
   Evidence: PMID 2301, 37803

10. HMR_4418, EC 2.4.2.8
   IMP + PPi ⇌ hypoxanthine + PRPP  (cytosol)
   Genes: ENSDLEG00000001794 or ENSDLEG00000009167 or ENSDLEG00000011683 or ENSDLEG00000012228
   Evidence: PMID 16861950

11. HMR_4519, EC 1.17.1.4
   H2O + hypoxanthine + NAD+ → H+ + NADH + xanthine  (cytosol)
   Genes: XDH
   Evidence: PMID 2713424, 8248161

12. HMR_4646, EC 1.17.1.4
   H2O + NAD+ + xanthine → H+ + NADH + urate  (cytosol)
   Genes: XDH
   Evidence: PMID 11246119, 12632927

13. HMR_6602, EC 1.11.1.7
   H2O2 + urate ⇌ alloxan + 2 H+ + urea  (cytosol)
   Genes: ENSDLEG00000000945 or EPX or ENSDLEG00000006692 or ENSDLEG00000006698 or PXDN or PRDX6
   Evidence: PMID 10600166

14. HMR_6605
   H2O + urate radical ⇌ hydroxide + urate  (cytosol)
   Evidence: PMID 8325534

15. HMR_6606
   ascorbate + urate radical ⇌ monodehydroascorbate + urate  (cytosol)
   Evidence: PMID 8325534

16. HMR 6607
   H2O + urate radical ⇌ hydroxyl radical + urate  (cytosol)

17. Urate:Oxygen Oxidoreductase, EC 1.7.3.3
   H2O + O2 + urate ⇌ 5-hydroxyisourate + H2O2  (cytosol)

18. HMR_6610
   5-hydroxyisourate + H2O → allantoin + CO2  (cytosol)
   Evidence: PMID 8248161, 11342423

19. HMR_6609, EC 3.5.2.5
   allantoin + H2O ⇌ allantoate + H+  (cytosol)
   Evidence: PMID 11342423, 8248161

20. 5-hydroxyisourate amidohydrolase, EC 3.5.2.17
   5-hydroxyisourate + H2O ⇌ 5-Hydroxy-2-oxo-4-ureido-2,5-dihydro-1H-imidazole-5-carboxylate  (cytosol)

21. RE2591C, EC 2.5.1.18
   urate → H+ + urate radical  (cytosol)
   Evidence: PMID 8325534

22. HMR_4649, EC 1.17.3.2
   H2O + O2 + xanthine → H2O2 + urate  (cytosol)
   Genes: XDH
   Evidence: PMID 16087479, 1643670, 16756494, 18600557, 8343533

23. HMR_4663, EC 2.4.2.1
   Pi + xanthosine ⇌ ribose-1-phosphate + xanthine  (cytosol)
   Genes: PNP
   Evidence: PMID 2301, 37803

24. HMR_4651, EC 2.4.2.15, 2.4.2.1
   guanosine + Pi ⇌ guanine + ribose-1-phosphate  (cytosol)
   Genes: PNP
   Evidence: PMID 2301, 37803

25. HMR_4452, EC 2.4.2.8
   GMP + PPi ⇌ guanine + PRPP  (cytosol)
   Genes: ENSDLEG00000001794 or ENSDLEG00000009167 or ENSDLEG00000011683 or ENSDLEG00000012228
   Evidence: PMID 15178494, 17081813, 7402756

26. HMR_4518, EC 3.5.4.3
   guanine + H2O → NH3 + xanthine  (cytosol)
   Genes: GDA
   Evidence: PMID 10348987, 14342518, 16742482, 4821397, 4822729, 950009

27. HMR_4664, EC 2.4.2.22
   PRPP + xanthine → PPi + xanthosine-5-phosphate  (cytosol)
   Genes: ENSDLEG00000001794 or ENSDLEG00000009167 or ENSDLEG00000011683 or ENSDLEG00000012228

28. HMR_4046, EC 6.3.5.2
   ATP + glutamine + H2O + xanthosine-5-phosphate → AMP + glutamate + GMP + 2 H+ + PPi  (cytosol)
   Genes: GMPS
   Evidence: PMID 3436958, 6260205, 8089153

29. HMR_4020, EC 2.7.4.8
   ADP + GDP ⇌ ATP + GMP  (cytosol)
   Genes: GUK1
   Evidence: PMID 8663313

30. HMR_4419, EC 1.7.1.7
   GMP + H+ + NADPH → IMP + NADP+ + NH3  (cytosol)
   Genes: GMPR or ENSDLEG00000018406
   Evidence: PMID 12009299, 12669231

31. HMR_4038, EC 3.5.4.10
   FAICAR ⇌ H2O + IMP  (cytosol)
   Genes: ATIC
   Evidence: PMID 8567683, 9332377

32. HMR_4040, EC 1.1.1.205
   H2O + IMP + NAD+ → H+ + NADH + xanthosine-5-phosphate  (cytosol)
   Genes: ENSDLEG00000011264 or IMPDH1 or IMPDH2
   Evidence: PMID 4371273

33. HMR_4453, EC 6.3.4.1
   ATP + NH3 + xanthosine-5-phosphate → AMP + GMP + H+ + PPi  (cytosol)
   Genes: GMPS
   Evidence: PMID 6260205, 6698284, 7559506, 7706277, 8089153

34. HMR_4449, EC 3.1.3.5
   GMP + H2O → guanosine + Pi  (cytosol)
   Genes: NT5C1B or NT5M or ACP3 or NT5C3B or NT5C or NT5C3A or NT5E or RBAK or NT5C1A
   Evidence: PMID 10899995

35. HMR_4705, EC 3.1.3.5
   H2O + xanthosine-5-phosphate → Pi + xanthosine  (cytosol)
   Genes: NT5C1B or NT5M or ACP3 or NT5C3B or NT5C or NT5C3A or NT5E or RBAK or NT5C1A
   Evidence: PMID 11690631, 17405878, 6284244, 7999131

36. HMR_4042, EC 6.3.4.4
   aspartate + GTP + IMP → adenylosuccinate + GDP + 2 H+ + Pi  (cytosol)
   Genes: ADSS1 or ADSS2
   Evidence: PMID 1592113

37. HMR_4412, EC 4.3.2.2
   AMP + fumarate ⇌ adenylosuccinate  (cytosol)
   Genes: TNRC6B or ADSL
   Evidence: PMID 1872474

38. HMR_4417, EC 3.1.3.5
   H2O + IMP → inosine + Pi  (cytosol)
   Genes: NT5C1B or NT5M or ACP3 or NT5C3B or NT5C or NT5C3A or NT5E or RBAK or NT5C1A
   Evidence: PMID 11690631, 7999131

39. Insosine Kinase, EC 2.7.1.73
   ATP + inosine → ADP + H+ + IMP  (cytosol)

40. HMR_4603, EC 2.4.2.1, 2.4.2.4
   2-deoxy-D-ribose-1-phosphate + guanine ⇌ deoxyguanosine + Pi  (cytosol)
   Genes: PNP
   Evidence: PMID 2301, 37803

41. HMR_4600, EC 2.7.1.113
   ATP + deoxyguanosine → ADP + dGMP + H+  (cytosol)
   Genes: DGUOK
   Evidence: PMID 15748706

42. HMR_4602, EC 3.1.3.5
   dGMP + H2O → deoxyguanosine + Pi  (cytosol)
   Genes: NT5C1B or NT5M or ACP3 or NT5C3B or NT5C or NT5C3A or NT5E or RBAK or NT5C1A
   Evidence: PMID 11690631, 17405878, 6284244, 7999131

43. HMR_5353, EC 2.7.4.8
   ADP + dGDP ⇌ ATP + dGMP  (cytosol)
   Genes: GUK1
   Evidence: PMID 164875, 211390, 3024975, 4307347, 5552394

44. HMR_4085, EC 2.4.2.7
   AMP + PPi ⇌ adenine + PRPP  (cytosol)
   Genes: APRT
   Evidence: PMID 6778226, 692402

45. HMR_4695, EC 2.4.2.1, 2.4.2.4
   2-deoxy-D-ribose-1-phosphate + adenine ⇌ deoxyadenosine + Pi  (cytosol)
   Genes: PNP
   Evidence: PMID 2301, 37803

46. HMR_4694, EC 3.5.4.4
   deoxyadenosine + H2O → deoxyinosine + NH3  (cytosol)
   Genes: ADA or ADA2
   Evidence: PMID 12381379, 4625871, 9388

47. HMR_4709, EC 2.4.2.1, 2.4.2.4
   2-deoxy-D-ribose-1-phosphate + hypoxanthine ⇌ deoxyinosine + Pi  (cytosol)
   Genes: PNP
   Evidence: PMID 2301, 37803

48. HMR_9797
   adenine + H2O → hypoxanthine + NH3  (cytosol)

49. HMR_4520, EC 1.17.3.2
   H2O + hypoxanthine + O2 → H2O2 + xanthine  (cytosol)
   Genes: XDH
   Evidence: PMID 11993848, 1643670, 3010873, 8343533

50. HMR_4406, EC 2.4.2.14
   glutamine + H2O + PRPP → 5-phosphoribosylamine + glutamate + PPi  (cytosol)
   Genes: PPAT or ENSDLEG00000015463
   Evidence: PMID 447621, 8380692

51. HMR_4799, EC 6.3.4.13
   5-phosphoribosylamine + ATP + glycine → ADP + GAR + H+ + Pi  (cytosol)
   Genes: GART
   Evidence: PMID 8299947

52. Adenosine Kinase
   adenosine + GTP → AMP + GDP + H+  (cytosol)
   Evidence: PMID 16816105, 17403938

53. Adenosine Kinase
   adenosine + dGTP → AMP + dGDP + H+  (cytosol)
   Evidence: PMID 16816105, 17403938

54. HMR_4573, EC 2.7.1.40
   dGDP + H+ + PEP → dGTP + pyruvate  (cytosol)
   Genes: PKM or PKLR
   Evidence: PMID 1009117, 7154942

55. HMR_4570, EC 2.7.4.6
   ADP + dGTP ⇌ ATP + dGDP  (cytosol)
   Genes: ENSDLEG00000003681 or NME5 or NME4 or NME3 or ENSDLEG00000007699 or NME6 or NME7
   Evidence: PMID 11768308, 2546816, 2832402

56. HMR_4081, EC 3.1.3.5
   AMP + H2O → adenosine + Pi  (extracellular)
   Genes: NT5C1B or NT5M or ACP3 or NT5C3B or NT5C or NT5C3A or NT5E or RBAK or NT5C1A
   Evidence: PMID 1550832

57. HMR_4482, EC 3.5.4.4
   adenosine + H2O → inosine + NH3  (extracellular)
   Genes: ADA or ADA2
   Evidence: PMID 15016824

58. HMR_4082, EC 3.1.3.5
   AMP + H2O → adenosine + Pi  (mitochondria)
   Genes: NT5C1B or NT5M or ACP3 or NT5C3B or NT5C or NT5C3A or NT5E or RBAK or NT5C1A
   Evidence: PMID 1550832

59. HMR_4022, EC 4.6.1.1, 4.6.1.2
   GTP → cGMP + PPi  (cytosol)
   Genes: (GUCY1A1 and GUCY1B1) or ADCY2 or GUCY2C or ADCY3 or ADCY7 or ADCY1 or ADCY6 or ENSDLEG00000008377 or NPR1 or ADCY5 or LOC111167557 or ADCY9 or NPR2 or ADCY4 or ADCY8 or ADCY10 or GUCY2D
   Evidence: PMID 11952099

60. HMR_4048, EC 3.1.4.17, 3.1.4.35
   cGMP + H2O → GMP + H+  (cytosol)
   Genes: IL18BP or PDE6H or PDE3A or PDE6G or PDE6A or PDE3B or PDE4C or PDE1B or PDE8A or PDE4A or PDE4D or ENSDLEG00000009481 or PDE1A or ENSDLEG00000012452 or ENSDLEG00000013242 or PDE7A or PDE1C or PDE10A or PDE8B or PDE6B or PDE7B or PDE6C or PDE5A or PDE9A or PDE4B
   Evidence: PMID 14604994

61. HMR_4080, EC 3.5.4.17, 3.5.4.6
   AMP + H2O → IMP + NH3  (cytosol)
   Genes: AMPD3 or AMPD2 or AMPD1
   Evidence: PMID 12482028, 7034783

62. HMR_4086, EC 2.4.2.7
   AMP + PPi ⇌ adenine + PRPP  (extracellular)
   Genes: APRT
   Evidence: PMID 6778226, 692402

63. HMR_4134, EC 3.6.1.5, 3.6.1.6, 3.6.1.42
   GDP + H2O → GMP + H+ + Pi  (extracellular)
   Genes: ENTPD5 or ENTPD6 or CANT1 or ENTPD4 or ENTPD3 or ENTPD8 or ENTPD2 or ENTPD1
   Evidence: PMID 8529670

64. HMR_4450, EC 3.1.3.5
   GMP + H2O → guanosine + Pi  (extracellular)
   Genes: NT5C1B or NT5M or ACP3 or NT5C3B or NT5C or NT5C3A or NT5E or RBAK or NT5C1A
   Evidence: PMID 10899995

65. HMR_4135, EC 2.7.4.8
   ADP + GDP ⇌ ATP + GMP  (mitochondria)
   Genes: GUK1
   Evidence: PMID 8663313

66. HMR_4451, EC 2.7.1.73
   ADP + GMP + H+ → ATP + guanosine  (mitochondria)

67. HMR_4168, EC 3.6.1.19, 3.6.1.8
   GTP + H2O → GMP + H+ + PPi  (cytosol)
   Genes: ENSDLEG00000014901
   Evidence: PMID 11278832, 4310599

68. HMR_4171, EC 2.7.1.40
   GDP + H+ + PEP → GTP + pyruvate  (cytosol)
   Genes: PKM or PKLR
   Evidence: PMID 1009117, 7154942

69. HMR_4290, EC 3.6.1.5
   H2O + ITP → H+ + IDP + Pi  (extracellular)
   Genes: ENTPD3 or ENTPD8 or ENTPD1
   Evidence: PMID 15652174, 16752921, 17095758

70. HMR_4486, EC 2.7.1.1
   glucose + ITP → glucose-6-phosphate + H+ + IDP  (cytosol)
   Genes: HK1 or LOC111183455 or LOC111169843 or HK2
   Evidence: PMID 16906315, 7061426, 7150652, 8717435

71. HMR_4291, EC 2.7.4.6
   ADP + ITP ⇌ ATP + IDP  (cytosol)
   Genes: ENSDLEG00000003681 or NME5 or NME4 or NME3 or ENSDLEG00000007699 or NME6 or NME7
   Evidence: PMID 11768308

72. HMR_4488, EC 2.7.1.1
   fructose + ITP → fructose-6-phosphate + H+ + IDP  (cytosol)
   Genes: HK1 or LOC111183455 or LOC111169843 or HK2
   Evidence: PMID 16906315, 7061426, 7150652, 8717435

73. HMR_4492, EC 2.7.1.1
   ITP + mannose → H+ + IDP + mannose-6-phosphate  (cytosol)
   Genes: HK1 or LOC111183455 or LOC111169843 or HK2
   Evidence: PMID 16906315, 7061426, 7150652, 8717435

74. HMR_4495, EC 2.7.1.1
   glucosamine + ITP → glucosamine-6-phosphate + H+ + IDP  (cytosol)
   Genes: HK1 or LOC111183455 or LOC111169843 or HK2
   Evidence: PMID 16906315, 7061426, 7150652, 8717435

75. HMR_4611, EC 1.17.4.1
   ATP + thioredoxin → dATP + H2O + oxidized thioredoxin  (cytosol)
   Genes: ((RRM2B or ENSDLEG00000002467) and (TXN2 or ENSDLEG00000009965) and (RRM2 or ENSDLEG00000016835) and RRM1) or ((RRM2B or ENSDLEG00000002467) and (RRM2 or ENSDLEG00000016835) and TXN and RRM1)
   Evidence: PMID 6121703, 8074691

76. HMR_4487, EC 2.7.1.1
   dATP + glucose → dADP + glucose-6-phosphate + H+  (cytosol)
   Genes: HK1 or LOC111183455 or LOC111169843 or HK2
   Evidence: PMID 16906315, 7061426, 7150652, 8717435

77. HMR_4421, EC 2.7.1.40
   dADP + H+ + PEP → dATP + pyruvate  (cytosol)
   Genes: PKM or PKLR
   Evidence: PMID 1009117, 7154942

78. HMR_4489, EC 2.7.1.1
   dATP + fructose → dADP + fructose-6-phosphate + H+  (cytosol)
   Genes: HK1 or LOC111183455 or LOC111169843 or HK2
   Evidence: PMID 16906315, 7061426, 7150652, 8717435

79. HMR_4480, EC 2.7.4.11, 2.7.4.3
   ADP + dADP ⇌ ATP + dAMP  (cytosol)
   Genes: AK7 or AK8 or ACAD9 or AK6 or ENSDLEG00000012193 or AK1 or AK2 or ACAD8 or AK9 or ACOX3 or AK3 or ACADVL or AK4 or ACADM or AK5
   Evidence: PMID 11768308

80. HMR_4632, EC 3.1.3.5
   dAMP + H2O → deoxyadenosine + Pi  (cytosol)
   Genes: NT5C1B or NT5M or ACP3 or NT5C3B or NT5C or NT5C3A or NT5E or RBAK or NT5C1A
   Evidence: PMID 11690631, 17405878, 6284244, 7999131

81. HMR_4044, EC 2.7.4.6
   ADP + dATP ⇌ ATP + dADP  (cytosol)
   Genes: ENSDLEG00000003681 or NME5 or NME4 or NME3 or ENSDLEG00000007699 or NME6 or NME7
   Evidence: PMID 11768308

82. HMR_4493, EC 2.7.1.1
   dATP + mannose → dADP + H+ + mannose-6-phosphate  (cytosol)
   Genes: HK1 or LOC111183455 or LOC111169843 or HK2
   Evidence: PMID 16906315, 7061426, 7150652, 8717435

83. HMR_4496, EC 2.7.1.1
   dATP + glucosamine → dADP + glucosamine-6-phosphate + H+  (cytosol)
   Genes: HK1 or LOC111183455 or LOC111169843 or HK2
   Evidence: PMID 16906315, 7061426, 7150652, 8717435

84. HMR_4612, EC 1.17.4.1
   ADP + thioredoxin → dADP + H2O + oxidized thioredoxin  (cytosol)
   Genes: ((RRM2B or ENSDLEG00000002467) and (TXN2 or ENSDLEG00000009965) and (RRM2 or ENSDLEG00000016835) and RRM1) or ((RRM2B or ENSDLEG00000002467) and (RRM2 or ENSDLEG00000016835) and TXN and RRM1)
   Evidence: PMID 6121703, 8074691

85. HMR_4614, EC 1.17.4.1
   GTP + thioredoxin → dGTP + H2O + oxidized thioredoxin  (cytosol)
   Genes: ((RRM2B or ENSDLEG00000002467) and (TXN2 or ENSDLEG00000009965) and (RRM2 or ENSDLEG00000016835) and RRM1) or ((RRM2B or ENSDLEG00000002467) and (RRM2 or ENSDLEG00000016835) and TXN and RRM1)
   Evidence: PMID 6121703, 8074691

86. HMR_4615, EC 1.17.4.1
   GDP + thioredoxin → dGDP + H2O + oxidized thioredoxin  (cytosol)
   Genes: ((RRM2B or ENSDLEG00000002467) and (TXN2 or ENSDLEG00000009965) and (RRM2 or ENSDLEG00000016835) and RRM1) or ((RRM2B or ENSDLEG00000002467) and (RRM2 or ENSDLEG00000016835) and TXN and RRM1)
   Evidence: PMID 6121703, 8074691

87. HMR_4617, EC 1.17.4.1
   CTP + thioredoxin → dCTP + H2O + oxidized thioredoxin  (cytosol)
   Genes: ((RRM2B or ENSDLEG00000002467) and (TXN2 or ENSDLEG00000009965) and (RRM2 or ENSDLEG00000016835) and RRM1) or ((RRM2B or ENSDLEG00000002467) and (RRM2 or ENSDLEG00000016835) and TXN and RRM1)
   Evidence: PMID 6121703, 8074691

88. HMR_4618, EC 1.17.4.1
   thioredoxin + UTP → dUTP + H2O + oxidized thioredoxin  (cytosol)
   Genes: ((RRM2B or ENSDLEG00000002467) and (TXN2 or ENSDLEG00000009965) and (RRM2 or ENSDLEG00000016835) and RRM1) or ((RRM2B or ENSDLEG00000002467) and (RRM2 or ENSDLEG00000016835) and TXN and RRM1)
   Evidence: PMID 6121703, 8074691

89. HMR_4619, EC 1.17.4.1
   CDP + thioredoxin → dCDP + H2O + oxidized thioredoxin  (cytosol)
   Genes: ((RRM2B or ENSDLEG00000002467) and (TXN2 or ENSDLEG00000009965) and (RRM2 or ENSDLEG00000016835) and RRM1) or ((RRM2B or ENSDLEG00000002467) and (RRM2 or ENSDLEG00000016835) and TXN and RRM1)
   Evidence: PMID 6121703, 8074691

90. HMR_4621, EC 1.17.4.1
   thioredoxin + UDP → dUDP + H2O + oxidized thioredoxin  (cytosol)
   Genes: ((RRM2B or ENSDLEG00000002467) and (TXN2 or ENSDLEG00000009965) and (RRM2 or ENSDLEG00000016835) and RRM1) or ((RRM2B or ENSDLEG00000002467) and (RRM2 or ENSDLEG00000016835) and TXN and RRM1)
   Evidence: PMID 6121703, 8074691

91. HMR_4804, EC 4.1.1.21
   5-phosphoribosyl-4-carboxy-5-aminoimidazole + H+ ⇌ AIR + CO2  (cytosol)
   Genes: PAICS
   Evidence: PMID 4772278

92. HMR_4808, EC 6.3.5.3
   ATP + glutamine + H2O + N-formyl-GAR → 5-phosphoribosylformylglycinamidine + ADP + glutamate + H+ + Pi  (cytosol)
   Genes: PFAS
   Evidence: PMID 6722784

93. HMR_4802, EC 6.3.3.1
   5-phosphoribosylformylglycinamidine + ATP → ADP + AIR + 2 H+ + Pi  (cytosol)
   Genes: GART
   Evidence: PMID 4084560

94. HMR_4810, EC 6.3.2.6
   5-phosphoribosyl-4-carboxy-5-aminoimidazole + aspartate + ATP → ADP + H+ + Pi + SAICAR  (cytosol)
   Genes: PAICS
   Evidence: PMID 17224163

95. HMR_4812, EC 4.3.2.2
   AICAR + fumarate ⇌ SAICAR  (cytosol)
   Genes: TNRC6B or ADSL
   Evidence: PMID 1872474

96. HMR_4814, EC 2.1.2.3
   10-formyl-THF + AICAR ⇌ FAICAR + THF  (cytosol)
   Genes: ATIC
   Evidence: PMID 11381136

97. HMR_5301, EC 2.7.1.48
   GTP + uridine → GDP + H+ + UMP  (cytosol)
   Genes: UCK1 or UCKL1 or UCK2

98. HMR_6603, EC 1.11.1.7
   H2O2 + urate ⇌ alloxan + 2 H+ + urea  (extracellular)
   Genes: ENSDLEG00000000945 or EPX or ENSDLEG00000006692 or ENSDLEG00000006698 or PXDN or PRDX6
   Evidence: PMID 10600166

99. HMR_7144, EC 3.6.1.13, 3.6.1.53
   ADP-ribose + H2O → AMP + 2 H+ + ribose-5-phosphate  (cytosol)
   Genes: NUDT9 or NUDT5 or ADPRM or TRPM2

100. HMR_8755, EC 1.17.3.2
   H2O + hypoxanthine + O2 → H2O2 + xanthine  (peroxisome)
   Genes: XDH

101. HMR_4648, EC 1.17.1.4
   H2O + NAD+ + xanthine → H+ + NADH + urate  (peroxisome)
   Genes: XDH
   Evidence: PMID 11246119, 12632927

102. HMR_4650, EC 1.17.3.2
   H2O + O2 + xanthine → H2O2 + urate  (peroxisome)
   Genes: XDH
   Evidence: PMID 16087479, 1643670, 16756494, 18600557, 8343533

103. HMR_4016, EC 2.7.4.6
   ADP + GTP ⇌ ATP + GDP  (cytosol)
   Genes: ENSDLEG00000003681 or NME5 or NME4 or NME3 or ENSDLEG00000007699 or NME6 or NME7
   Evidence: PMID 11768308

104. HMR_4018, EC 2.7.4.6
   ADP + GTP ⇌ ATP + GDP  (mitochondria)
   Genes: ENSDLEG00000003681 or NME5 or NME4 or NME3 or ENSDLEG00000007699 or NME6 or NME7
   Evidence: PMID 11768308

105. HMR_4420, EC 2.7.4.6
   ADP + dATP → ATP + dADP  (mitochondria)
   Genes: ENSDLEG00000003681 or NME5 or NME4 or NME3 or ENSDLEG00000007699 or NME6 or NME7
   Evidence: PMID 11768308

106. HMR_4572, EC 2.7.4.6
   ADP + dGTP → ATP + dGDP  (mitochondria)
   Genes: ENSDLEG00000003681 or NME5 or NME4 or NME3 or ENSDLEG00000007699 or NME6 or NME7
   Evidence: PMID 11768308, 2546816, 2832402

107. 3'-Nucleotidase (AMP), Lysosomal, EC 3.1.3.2
   H2O + 3-Adenosine Monophosphate → adenosine + Pi  (lysosome)
   Genes: ACP3 or ACP6 or ACP2 or ACP5

108. Peroxidase, EC 1.11.1.7
   H2O2 + urate ⇌ 2 H+ + urea + alloxan  (nucleus)
   Genes: MPO
   Evidence: PMID 10600166

Genes: ENTPD5, ENTPD6, CANT1, ENTPD4, ENTPD3, ENTPD8, ENTPD2, ENTPD1, GUCY1A1, GUCY1B1, ADCY2, GUCY2C, ADCY3, ADCY7, ADCY1, ADCY6, ENSDLEG00000008377, NPR1, ADCY5, LOC111167557, ADCY9, NPR2, ADCY4, ADCY8, ADCY10, GUCY2D, AK7, AK8, AK6, ENSDLEG00000012193, AK1, AK2, AK9, AK3, AK4, AK5, NT5C1B, NT5M, ACP3, NT5C3B, NT5C, NT5C3A, NT5E, RBAK, NT5C1A, ADK, DCK, IL18BP, PDE6H, PDE3A, PDE6G, PDE6A, PDE3B, PDE4C, PDE1B, PDE8A, PDE4A, PDE4D, ENSDLEG00000009481, PDE1A, ENSDLEG00000012452, ENSDLEG00000013242, PDE7A, PDE1C, PDE10A, PDE8B, PDE6B, PDE7B, PDE6C, PDE5A, PDE9A, PDE4B, GUK1, ATIC, ENSDLEG00000011264, IMPDH1, IMPDH2, ADSS1, ADSS2, GMPS, AMPD3, AMPD2, AMPD1, APRT, ENSDLEG00000014901, PKM, PKLR, PPAT, ENSDLEG00000015463, TNRC6B, ADSL, ENSDLEG00000001794, ENSDLEG00000009167, ENSDLEG00000011683, ENSDLEG00000012228, GMPR, ENSDLEG00000018406, ACAD9, ACAD8, ACOX3, ACADVL, ACADM, ADA, ADA2, HK1, LOC111183455, LOC111169843, HK2, GDA, XDH, PNP, DGUOK, RRM2B, ENSDLEG00000002467, TXN2, ENSDLEG00000009965, RRM2, ENSDLEG00000016835, RRM1, TXN, GART, PAICS, PFAS, UCK1, UCKL1, UCK2, ENSDLEG00000000945, EPX, ENSDLEG00000006692, ENSDLEG00000006698, PXDN, PRDX6, NUDT9, NUDT5, ADPRM, TRPM2, ENSDLEG00000003681, NME5, NME4, NME3, ENSDLEG00000007699, NME6, NME7, ACP6, ACP2, ACP5, MPO